Cholesterol metabolism in Alistipes finegoldii DSM 17242
Subsystem of AGORA2 Alistipes finegoldii DSM 17242, a genome-scale metabolic model of Alistipes finegoldii DSM 17242, version 2.01. It holds 4 reactions and 3 genes.

- Dimethylallyl diphosphate + Isopentenyl diphosphate → Geranyl diphosphate + Diphosphate in the cytosol. Dimethylallyltranstransferase (EC 2.5.1.1), encoded by unknown gene and (g.27343.CDS.1144 or g.27343.CDS.1432) and (g.27343.CDS.1432 or g.27343.CDS.1144) and g.27343.CDS.1432.
- Geranyl diphosphate + Isopentenyl diphosphate → Farnesyl diphosphate + Diphosphate in the cytosol. Geranyltranstransferase (EC 2.5.1.10), encoded by ((g.27343.CDS.1144 or g.27343.CDS.1432) and unknown gene and (g.27343.CDS.1144 or g.27343.CDS.1432) and g.27343.CDS.1432) or (g.27343.CDS.1432 or g.27343.CDS.1144).
- Farnesyl diphosphate + Isopentenyl diphosphate → 2-trans,6-trans,10-trans-geranylgeranyl diphosphate(3-) + Diphosphate in the cytosol. Farnesyltranstransferase (EC 2.5.1.29), encoded by g.27343.CDS.1432.
- Farnesyl diphosphate + Isopentenyl diphosphate → Diphosphate + trans,trans,cis-Geranylgeranyl diphosphate in the cytosol. Farnesyltranstransferase (Trans, Trans, Cis-Geranylgeranyl Diphosphate-Generating) (EC 2.5.1.-), encoded by g.27343.CDS.1829.